Organism: Pseudidiomarina marina. Proteins placed by automatic annotation (unreviewed entries).

Sub-pathway: 3-deoxy-D-manno-octulosonate from D-ribulose 5-phosphate
Step 2 of 3: 3-deoxy-8-phosphooctulonate synthase (EC 2.5.1.55). Genes: kdsA (CWI76_04280, A0A432YLF3)
  D-arabinose 5-phosphate + phosphoenolpyruvate + H2O = 3-deoxy-alpha-D-manno-2-octulosonate-8-phosphate + phosphate [RHEA:14053]

Pathway: 3-deoxy-D-manno-octulosonate biosynthesis (carbohydrate biosynthesis) in Pseudidiomarina marina.
